Organism: Solirubrobacter pauli. Proteins placed by automatic annotation (unreviewed entries).

Sub-pathway: D-ribose 5-phosphate from beta-D-ribopyranose
Step 2 of 2: ribokinase (EC 2.7.1.15). Genes: rbsK (C8N24_1404, A0A660LFU5)
  D-ribose + ATP = D-ribose 5-phosphate + ADP + H(+) [RHEA:13697]

Pathway: D-ribose degradation (carbohydrate metabolism) in Solirubrobacter pauli.
